One subsystem of EMBL GEMs Spiroplasma syrphidicola EA 1, a genome-scale metabolic model of Spiroplasma syrphidicola EA 1: 28 reactions.
The model file names no subsystems; reactions are grouped by the subsystem or pathway that their identifiers have in BiGG, VMH, KEGG or MetaCyc, so a group may be only a fragment of its pathway.

reaction | equation | compartment | EC | gene rule | PMID
Acyl-[acyl-carrier-protein] synthetase  (n-C16:1) | Acyl carrier protein + ATP + Hexadecenoate (n-C16:1) → AMP + Cis-hexadec-9-enoyl-[acyl-carrier protein] (n-C16:1) + Diphosphate | cytosol | - | - | -
Acyl-[acyl-carrier-protein] synthetase  (n-C18:0) | Acyl carrier protein + ATP + Octadecanoate (n-C18:0) → AMP + Octadecanoyl-ACP (n-C18:0ACP) + Diphosphate | cytosol | 6.2.1.20 | - | -
Acyl-[acyl-carrier-protein] synthetase  (n-C12:0) | Acyl carrier protein + ATP + Dodecanoate (n-C12:0) → AMP + Dodecanoyl-ACP (n-C12:0ACP) + Diphosphate | cytosol | 6.2.1. | - | -
Fatty-acid-CoA thioesterase (tetradecanoate) | H2O + Tetradecanoyl-CoA (n-C14:0CoA) → CoA + H+ + Tetradecanoate (n-C14:0) | cytosol | 3.1.2.2 | - | -
Acyl-[acyl-carrier-protein] synthetase (n-C14:0) | Acyl carrier protein + ATP + Tetradecanoate (n-C14:0) → AMP + Myristoyl-ACP (n-C14:0ACP) + Diphosphate | cytosol | 6.2.1.20 | - | -
Fatty-acid-CoA thioesterase (hexadecanoate) | H2O + Palmitoyl-CoA (n-C16:0CoA) → CoA + H+ + Hexadecanoate (n-C16:0) | cytosol | 3.1.2.22 | - | -
Acyl-[acyl-carrier-protein] synthetase  (n-C16:0) | Acyl carrier protein + ATP + Hexadecanoate (n-C16:0) → AMP + Palmitoyl-ACP (n-C16:0ACP) + Diphosphate | cytosol | 6.2.1.20 | - | -
Fatty-acid-CoA ligase (tetradecenoate transport via vectoral Co-A coupling) | ATP [cytosol] + CoA [cytosol] + H+ [periplasm] + Tetradecenoate (n-C14:1) [periplasm] → AMP [cytosol] + H+ [cytosol] + Diphosphate [cytosol] + Tetradecenoyl-CoA (n-C14:1CoA) [cytosol] | several | - | - | -
Fatty-acid-CoA thioesterase (tetradecenoate) | H2O + Tetradecenoyl-CoA (n-C14:1CoA) → CoA + H+ + Tetradecenoate (n-C14:1) | cytosol | - | - | -
Fatty-acid-CoA ligase (hexadecenoate transport via vectoral Co-A coupling) | ATP [cytosol] + CoA [cytosol] + H+ [periplasm] + Hexadecenoate (n-C16:1) [periplasm] → AMP [cytosol] + H+ [cytosol] + Hexadecenoyl-CoA (n-C16:1CoA) [cytosol] + Diphosphate [cytosol] | several | - | - | -
Fatty-acid-CoA ligase (octadecanoate transport via vectoral Co-A coupling) | ATP [cytosol] + CoA [cytosol] + H+ [periplasm] + Octadecanoate (n-C18:0) [periplasm] → AMP [cytosol] + H+ [cytosol] + Diphosphate [cytosol] + Stearoyl-CoA (n-C18:0CoA) [cytosol] | several | - | - | -
Fatty-acid-CoA ligase (octadecenoate transport via vectoral Co-A coupling) | ATP [cytosol] + CoA [cytosol] + H+ [periplasm] + Octadecenoate (n-C18:1) [periplasm] → AMP [cytosol] + H+ [cytosol] + Octadecenoyl-CoA (n-C18:1CoA) [cytosol] + Diphosphate [cytosol] | several | - | - | -
Alpha-D-glucose cytidylyltransferase | CTP + D-Glucose 1-phosphate + H+ ⇌ Diphosphate + CDP-glucose | cytosol | 2.7.7.33 | - | -
CDP glucose 4 6 dehydratase | CDP-glucose → H2O + CDP-4-dehydro-6-deoxy-D-glucose | cytosol | 4.2.1.45 | - | -
CDP 4 dehydro 6 deoxyglucose reductase | H+ + NADH + CDP-4-dehydro-6-deoxy-D-glucose → H2O + NAD+ + CDP-4-dehydro-3-6-dideoxy-D-glucose | cytosol | - | - | -
CDP abequose synthase | H+ + NADH + CDP-4-dehydro-3-6-dideoxy-D-glucose → NAD+ + CDP-abequose | cytosol | - | - | -
Abequosyl transferase | CDP-abequose + Undecaprenyl diphosphate galactose-rhamnose-mannose → CDP + H+ + Undecaprenyl diphosphate galactose-rhamnose-mannose-abequose | cytosol | - | - | -
O-antigen Acetyl-Transferase | Acetyl-CoA + Undecaprenyl diphosphate galactose-rhamnose-mannose-abequose → CoA + Undecaprenyl diphosphate galactose-rhamnose-mannose-abequose-acetyl | cytosol | - | - | -
Glucose-1-phosphate thymidylyltransferase | DTTP + D-Glucose 1-phosphate + H+ → DTDPglucose + Diphosphate | cytosol | 2.7.7.24 | - | -
DTDPglucose 4,6-dehydratase | DTDPglucose → DTDP-4-dehydro-6-deoxy-D-glucose + H2O | cytosol | 4.2.1.46 | - | -
DTDP-4-dehydrorhamnose 3,5-epimerase | DTDP-4-dehydro-6-deoxy-D-glucose → DTDP-4-dehydro-6-deoxy-L-mannose | cytosol | 5.1.3.13 | - | -
DTDP-4-dehydrorhamnose reductase | DTDP-4-dehydro-6-deoxy-L-mannose + H+ + NADPH → DTDP-L-rhamnose + NADP+ | cytosol | 1.1.1.133 | - | -
Rhamnosyl transferase | DTDP-L-rhamnose + Undecaprenyl diphosphate galactose → DTDP + H+ + Undecaprenyl diphosphate galactose-rhamnose | cytosol | - | - | -
Mannosyl transferase | GDP-D-mannose + Undecaprenyl diphosphate galactose-rhamnose → GDP + H+ + Undecaprenyl diphosphate galactose-rhamnose-mannose | cytosol | - | - | -
Mannose-1-phosphate guanylyltransferase (GDP) | GDP + H+ + D-Mannose 1-phosphate → GDP-D-mannose + Phosphate | cytosol | 2.7.7.22 | - | -
PBP substrate translocator | Undecaprenyl-diphospho-N-acetylmuramoyl-(N-acetylglucosamine)-L-ala-D-glu-meso-2,6-diaminopimeloyl-D-ala-D-ala [cytosol] ⇌ Undecaprenyl-diphospho-N-acetylmuramoyl-(N-acetylglucosamine)-L-ala-D-glu-meso-2,6-diaminopimeloyl-D-ala-D-ala [extracellular space] | several | - | - | -
Undecaprenyl phosphate transport (external to cytoplasm) | Undecaprenyl phosphate [extracellular space] → Undecaprenyl phosphate [cytosol] | several | - | - | -
Undecaprenol-phosphate galactosephosphotransferase | 2 H+ + Undecaprenyl phosphate + UDPgalactose → UMP + Undecaprenyl diphosphate galactose | cytosol | - | - | -

Subsystem: Cell Envelope Biosynthesis